Pathway: Glycolysis / Gluconeogenesis - Frateuria aurantia
KEGG pathway fau00010
Organism: Frateuria aurantia (Prokaryotes > Bacteria > other Gammaproteobacteria > Frateuria)
Projected from a reference pathway through KEGG orthologs, so not all of it need apply to this organism.
Class: Metabolism > Carbohydrate metabolism

## Glycolysis, core module involving three-carbon compounds (module M00002, complete in this genome)
1. Glycerone phosphate <=> D-Glyceraldehyde 3-phosphate. D-Glyceraldehyde 3-phosphate <=> Glycerone phosphate (R01015, EC 5.3.1.1). Catalysed by triosephosphate isomerase (TIM): Fraau_1991.
2. D-Glyceraldehyde 3-phosphate <=> 3-Phospho-D-glyceroyl phosphate. D-Glyceraldehyde 3-phosphate + Orthophosphate + NAD+ <=> 3-Phospho-D-glyceroyl phosphate + NADH + H+ (R01061, EC 1.2.1.12). Catalysed by glyceraldehyde 3-phosphate dehydrogenase (phosphorylating): Fraau_0391.
3. 3-Phospho-D-glyceroyl phosphate <=> 3-Phospho-D-glycerate. ATP + 3-Phospho-D-glycerate <=> ADP + 3-Phospho-D-glyceroyl phosphate (R01512, EC 2.7.2.3). Catalysed by phosphoglycerate kinase: Fraau_2994.
4. 3-Phospho-D-glycerate <=> 2-Phospho-D-glycerate. 2-Phospho-D-glycerate <=> 3-Phospho-D-glycerate (R01518, EC 5.4.2.11). Catalysed by 2,3-bisphosphoglycerate-dependent phosphoglycerate mutase: Fraau_0089.
5. 2-Phospho-D-glycerate <=> Phosphoenolpyruvate. 2-Phospho-D-glycerate <=> Phosphoenolpyruvate + H2O (R00658, EC 4.2.1.11). Catalysed by enolase 1/2/3: Fraau_1879.
6. Phosphoenolpyruvate => Pyruvate. ATP + Pyruvate <=> ADP + Phosphoenolpyruvate (R00200, EC 2.7.1.40). Catalysed by pyruvate kinase: Fraau_0394.

## Pyruvate oxidation, pyruvate => acetyl-CoA (module M00307, complete in this genome)
1. Pyruvate + Thiamin diphosphate => 2-(alpha-Hydroxyethyl)thiamine diphosphate. Pyruvate + Thiamin diphosphate <=> 2-(alpha-Hydroxyethyl)thiamine diphosphate + CO2 (R00014, EC 1.2.4.1). Catalysed by pyruvate dehydrogenase E1 component: Fraau_2698.
2. 2-(alpha-Hydroxyethyl)thiamine diphosphate + Enzyme N6-(lipoyl)lysine <=> [Dihydrolipoyllysine-residue acetyltransferase] S-acetyldihydrolipoyllysine + Thiamin diphosphate (R03270, EC 1.2.4.1). Catalysed by pyruvate dehydrogenase E1 component: Fraau_2698.
3. [Dihydrolipoyllysine-residue acetyltransferase] S-acetyldihydrolipoyllysine <=> Acetyl-CoA + Enzyme N6-(dihydrolipoyl)lysine. Acetyl-CoA + Enzyme N6-(dihydrolipoyl)lysine <=> CoA + [Dihydrolipoyllysine-residue acetyltransferase] S-acetyldihydrolipoyllysine (R02569, EC 2.3.1.12). Catalysed by pyruvate dehydrogenase E2 component (dihydrolipoyllysine-residue acetyltransferase): Fraau_2587, Fraau_2685.
- Alternative to steps 1-3: Pyruvate => Acetyl-CoA. Pyruvate + CoA + NAD+ <=> Acetyl-CoA + CO2 + NADH + H+ (R00209, EC 1.2.1.104). Catalysed by pyruvate dehydrogenase E1 component: Fraau_2698; dihydrolipoyl dehydrogenase: Fraau_1674, Fraau_2586, Fraau_2684; pyruvate dehydrogenase E2 component (dihydrolipoyllysine-residue acetyltransferase): Fraau_2587, Fraau_2685.
4. Enzyme N6-(dihydrolipoyl)lysine <=> Enzyme N6-(lipoyl)lysine. Enzyme N6-(dihydrolipoyl)lysine + NAD+ <=> Enzyme N6-(lipoyl)lysine + NADH + H+ (R07618, EC 1.8.1.4). Catalysed by dihydrolipoyl dehydrogenase: Fraau_1674, Fraau_2586, Fraau_2684.

## Glycolysis (Embden-Meyerhof pathway), glucose => pyruvate (module M00001, partly present)
1. alpha-D-Glucose => alpha-D-Glucose 6-phosphate. ATP + alpha-D-Glucose <=> ADP + alpha-D-Glucose 6-phosphate (R01786, EC 2.7.1.2). Catalysed by glucokinase: Fraau_1776, Fraau_3157.
2. alpha-D-Glucose 6-phosphate <=> D-Fructose 6-phosphate (R13199, EC 5.3.1.9). Catalysed by glucose-6-phosphate isomerase: Fraau_0541, Fraau_0546.
3. D-Fructose 6-phosphate => D-Fructose 1,6-bisphosphate. Reaction R00756 or R05805. No gene is listed for this step.
4. D-Fructose 1,6-bisphosphate <=> Glycerone phosphate + D-Glyceraldehyde 3-phosphate (R01068, EC 4.1.2.13). Catalysed by fructose-bisphosphate aldolase, class I: Fraau_0396.
5. Glycerone phosphate <=> D-Glyceraldehyde 3-phosphate. Reaction R01015 (Fraau_1991), as in step 1 of module M00002.
6. D-Glyceraldehyde 3-phosphate <=> 3-Phospho-D-glyceroyl phosphate. Reaction R01061 (Fraau_0391), as in step 2 of module M00002.
7. 3-Phospho-D-glyceroyl phosphate <=> 3-Phospho-D-glycerate. Reaction R01512 (Fraau_2994), as in step 3 of module M00002.
8. 3-Phospho-D-glycerate <=> 2-Phospho-D-glycerate. Reaction R01518 (Fraau_0089), as in step 4 of module M00002.
9. 2-Phospho-D-glycerate <=> Phosphoenolpyruvate. Reaction R00658 (Fraau_1879), as in step 5 of module M00002.
10. Phosphoenolpyruvate => Pyruvate. Reaction R00200 (Fraau_0394), as in step 6 of module M00002.

## Further reactions
- D-Fructose 1,6-bisphosphate => D-Fructose 6-phosphate. D-Fructose 1,6-bisphosphate + H2O <=> D-Fructose 6-phosphate + Orthophosphate (R00762, EC 3.1.3.11). Catalysed by fructose-1,6-bisphosphatase I: Fraau_0024.
- alpha-D-Glucose <=> beta-D-Glucose (R01602, EC 5.1.3.3). Catalysed by aldose 1-epimerase: Fraau_0073, Fraau_0167.
- beta-D-Glucose => beta-D-Glucose 6-phosphate. ATP + beta-D-Glucose <=> ADP + beta-D-Glucose 6-phosphate (R01600, EC 2.7.1.2). Catalysed by glucokinase: Fraau_1776, Fraau_3157.
- alpha-D-Glucose 6-phosphate <=> beta-D-Glucose 6-phosphate (R02739, EC 5.3.1.9). Catalysed by glucose-6-phosphate isomerase: Fraau_0541, Fraau_0546.
- alpha-D-Glucose 6-phosphate <=> beta-D-Fructose 6-phosphate (R02740, EC 5.3.1.9). Catalysed by glucose-6-phosphate isomerase: Fraau_0541, Fraau_0546.
- Pyruvate <=> Phosphoenolpyruvate. ATP + Pyruvate + H2O <=> AMP + Phosphoenolpyruvate + Orthophosphate (R00199, EC 2.7.9.2). Catalysed by pyruvate, water dikinase: Fraau_2541.
- Acetaldehyde <=> Acetate. Acetaldehyde + NAD+ + H2O <=> Acetate + NADH + H+ (R00710, EC 1.2.1.3). Catalysed by aldehyde dehydrogenase (NAD+): Fraau_1946.
- Ethanol <=> Acetaldehyde. Ethanol + NADP+ <=> Acetaldehyde + NADPH + H+ (R00746, EC 1.1.1.2). Catalysed by alcohol dehydrogenase (NADP+): Fraau_1215.
- Ethanol <=> Acetaldehyde. Ethanol + NAD+ <=> Acetaldehyde + NADH + H+ (R00754, EC 1.1.1.1). Catalysed by S-(hydroxymethyl)glutathione dehydrogenase / alcohol dehydrogenase: Fraau_1197; alcohol dehydrogenase, propanol-preferring: Fraau_1625.
- D-Glucose 1-phosphate <=> alpha-D-Glucose 6-phosphate (R00959, EC 5.4.2.2). Catalysed by phosphomannomutase / phosphoglucomutase: Fraau_3262.
- Ethanol => Acetaldehyde. Ethanol + Ubiquinone <=> Acetaldehyde + Ubiquinol (R09479, EC 1.1.5.5). Catalysed by alcohol dehydrogenase (quinone), dehydrogenase subunit: Fraau_2339; alcohol dehydrogenase (quinone), cytochrome c subunit: Fraau_2340.

## Other genes on the map
- Fraau_0059: cytochrome c, mono- and diheme variants family [K06150; EC 1.1.99.3]
- Fraau_1226: cytochrome c, mono- and diheme variants family [K06150; EC 1.1.99.3]

## Modules complete in this genome
- Glycolysis, core module involving three-carbon compounds (M00002)
- Pyruvate oxidation, pyruvate => acetyl-CoA (M00307)
